One subsystem of AGORA2 Enterococcus faecalis ERR2221313, a genome-scale metabolic model of Enterococcus faecalis ERR2221313, version 2.01: 23 reactions and 17 genes.

1. Carbamoyl-Phosphate Synthase (Glutamine-Hydrolysing), EC 6.3.5.5
   2 ATP + L-glutamine + H2O + Bicarbonate → 2 ADP + Carbamoyl phosphate + L-glutamate + 2 H+ + phosphate  (cytosol)
   Genes: ERR2221313.contigs.RAST.CDS.859 and ERR2221313.contigs.RAST.CDS.858

2. aspartate carbamoyltransferase, EC 2.1.3.2
   L-aspartate + Carbamoyl phosphate → N-Carbamoyl-L-aspartate + H+ + phosphate  (cytosol)
   Genes: ERR2221313.contigs.RAST.CDS.856

3. Dihydroorotase, EC 3.5.2.3
   (S)-dihydroorotate + H2O ⇌ N-Carbamoyl-L-aspartate + H+  (cytosol)
   Genes: ERR2221313.contigs.RAST.CDS.857

4. CTP Synthase (Glutamine), EC 6.3.4.2
   ATP + L-glutamine + H2O + UTP → ADP + CTP + L-glutamate + 2 H+ + phosphate  (cytosol)
   Genes: ERR2221313.contigs.RAST.CDS.2436

5. dihydoorotic acid dehydrogenase (quinone8), EC 1.3.5.2
   (S)-dihydroorotate + Ubiquinone-8 → Orotate + Ubiquinol-8  (cytosol)
   Genes: (ERR2221313.contigs.RAST.CDS.861 or ERR2221313.contigs.RAST.CDS.882) and ERR2221313.contigs.RAST.CDS.860

6. Orotidine-5-phosphate pyrophosphate phosphoribosyltransferase, EC 2.4.2.10
   Orotate + 5-Phospho-alpha-D-ribose 1-diphosphate → Orotidine 5-phosphate + Diphosphate  (cytosol)
   Genes: ERR2221313.contigs.RAST.CDS.863

7. Orotidine-5-Phosphate Decarboxylase, EC 4.1.1.23
   H+ + Orotidine 5-phosphate → CO2 + UMP  (cytosol)
   Genes: ERR2221313.contigs.RAST.CDS.862

8. dihydroorotic acid (menaquinone-8), EC 1.3.5.2
   (S)-dihydroorotate + Menaquinone 8 → Menaquinol 8 + Orotate  (cytosol)
   Genes: ERR2221313.contigs.RAST.CDS.860 and (ERR2221313.contigs.RAST.CDS.882 or ERR2221313.contigs.RAST.CDS.861)

9. Uridine Kinase (ATP:Uridine), EC 2.7.1.213, 2.7.1.48
   ATP + Uridine → ADP + H+ + UMP  (cytosol)
   Genes: ERR2221313.contigs.RAST.CDS.300

10. cytidine kinase (dCTP:Cytidine), EC 2.7.1.48
   Cytidine + dCTP → CMP + dCDP + H+  (cytosol)
   Genes: ERR2221313.contigs.RAST.CDS.300

11. cytidine kinase (dUTP:Cytidine), EC 2.7.1.48
   Cytidine + dUTP → CMP + dUDP + H+  (cytosol)
   Genes: ERR2221313.contigs.RAST.CDS.300

12. cytidine kinase (dATP:Cytidine), EC 2.7.1.48
   Cytidine + dATP → CMP + dADP + H+  (cytosol)
   Genes: ERR2221313.contigs.RAST.CDS.300

13. cytidine kinase (dGTP:Cytidine), EC 2.7.1.48
   Cytidine + dGTP → CMP + dGDP + H+  (cytosol)
   Genes: ERR2221313.contigs.RAST.CDS.300

14. cytidine kinase (dTTP:Cytidine), EC 2.7.1.48
   Cytidine + dTTP → CMP + dTDP + H+  (cytosol)
   Genes: ERR2221313.contigs.RAST.CDS.300

15. uridine kinase (GTP:Uridine), EC 2.7.1.48
   GTP + Uridine → GDP + H+ + UMP  (cytosol)
   Genes: ERR2221313.contigs.RAST.CDS.300

16. uridine kinase (ITP:Uridine), EC 2.7.1.48
   ITP(3-) + Uridine → H+ + IDP(3-) + UMP  (cytosol)
   Genes: ERR2221313.contigs.RAST.CDS.300

17. uridine kinase (UTP:Uridine), EC 2.7.1.48
   Uridine + UTP → H+ + UDP + UMP  (cytosol)
   Genes: ERR2221313.contigs.RAST.CDS.300

18. uridine kinase (dCTP:Uridine), EC 2.7.1.48
   dCTP + Uridine → dCDP + H+ + UMP  (cytosol)
   Genes: ERR2221313.contigs.RAST.CDS.300

19. uridine kinase (dUTP:Uridine), EC 2.7.1.48
   dUTP + Uridine → dUDP + H+ + UMP  (cytosol)
   Genes: ERR2221313.contigs.RAST.CDS.300

20. uridine kinase (dATP:Uridine), EC 2.7.1.48
   dATP + Uridine → dADP + H+ + UMP  (cytosol)
   Genes: ERR2221313.contigs.RAST.CDS.300

21. uridine kinase (dGTP:Uridine), EC 2.7.1.48
   dGTP + Uridine → dGDP + H+ + UMP  (cytosol)
   Genes: ERR2221313.contigs.RAST.CDS.300

22. uridine kinase (dTTP:Uridine), EC 2.7.1.48
   dTTP + Uridine → dTDP + H+ + UMP  (cytosol)
   Genes: ERR2221313.contigs.RAST.CDS.300

23. yUMP synthetase, EC 4.2.1.70
   alpha-D-Ribose 5-phosphate + uracil ⇌ H2O + Pseudouridine 5-phosphate  (cytosol)
   Genes: (ERR2221313.contigs.RAST.CDS.2298 and (ERR2221313.contigs.RAST.CDS.1877 or ERR2221313.contigs.RAST.CDS.1071)) or (ERR2221313.contigs.RAST.CDS.1822 and unknown genes and ERR2221313.contigs.RAST.CDS.537 and ERR2221313.contigs.RAST.CDS.853 and unknown gene)

Genes: ERR2221313.contigs.RAST.CDS.856, ERR2221313.contigs.RAST.CDS.859, ERR2221313.contigs.RAST.CDS.858, ERR2221313.contigs.RAST.CDS.2436, ERR2221313.contigs.RAST.CDS.861, ERR2221313.contigs.RAST.CDS.882, ERR2221313.contigs.RAST.CDS.860, ERR2221313.contigs.RAST.CDS.857, ERR2221313.contigs.RAST.CDS.862, ERR2221313.contigs.RAST.CDS.863, ERR2221313.contigs.RAST.CDS.300, ERR2221313.contigs.RAST.CDS.2298, ERR2221313.contigs.RAST.CDS.1877, ERR2221313.contigs.RAST.CDS.1071, ERR2221313.contigs.RAST.CDS.1822, ERR2221313.contigs.RAST.CDS.537, ERR2221313.contigs.RAST.CDS.853

Subsystem: Pyrimidine synthesis